MapMan bin: Nutrient uptake > phosphorus assimilation > phosphate signalling > transcription factor (PHR1)
Species: Triticum turgidum
Database: MapMan bin assignment (PLAZA 5.0)
Identifier: 25.3.1.1
Parent bin: Nutrient uptake > phosphorus assimilation > phosphate signalling

Genes assigned to this bin (4):
TRITD3Av1G032400, TRITD3Bv1G039510, TRITD4Av1G068160, TRITD4Bv1G107520
